Organism: Beggiatoa leptomitoformis. Proteins placed by automatic annotation (unreviewed entries).

Sub-pathway: GDP-alpha-D-mannose from alpha-D-mannose 1-phosphate (GTP route)
Step 1 of 1: mannose-1-phosphate guanylyltransferase (EC 2.7.7.13). Genes: BLE401_01710 (A0A2N9YAR5)
  alpha-D-mannose 1-phosphate + GTP + H(+) = GDP-alpha-D-mannose + diphosphate [RHEA:15229]

Pathway: GDP-alpha-D-mannose biosynthesis (nucleotide-sugar biosynthesis) in Beggiatoa leptomitoformis.
